Organism: Nicotiana sylvestris
Source: PlantRegMap (part 1 of 5)

Genes with the motif in their promoter (8494):
atpF, cemA, LOC104209938, LOC104209940, LOC104209948, LOC104209957, LOC104209971, LOC104209973, LOC104209974, LOC104209977, LOC104209978, LOC104209980, LOC104209981, LOC104209982, LOC104209989, LOC104209991, LOC104210000, LOC104210007, LOC104210010, LOC104210011, LOC104210024, LOC104210030, LOC104210040, LOC104210041, LOC104210043,
LOC104210045, LOC104210052, LOC104210053, LOC104210059, LOC104210067, LOC104210085, LOC104210088, LOC104210100, LOC104210101, LOC104210104, LOC104210112, LOC104210131, LOC104210132, LOC104210134, LOC104210139, LOC104210143, LOC104210144, LOC104210145, LOC104210161, LOC104210169, LOC104210171, LOC104210175, LOC104210177, LOC104210178, LOC104210191,
LOC104210193, LOC104210196, LOC104210199, LOC104210203, LOC104210205, LOC104210207, LOC104210209, LOC104210215, LOC104210221, LOC104210224, LOC104210228, LOC104210232, LOC104210234, LOC104210239, LOC104210242, LOC104210244, LOC104210253, LOC104210262, LOC104210269, LOC104210270, LOC104210272, LOC104210278, LOC104210282, LOC104210296, LOC104210298,
LOC104210303, LOC104210307, LOC104210311, LOC104210322, LOC104210326, LOC104210332, LOC104210339, LOC104210340, LOC104210342, LOC104210357, LOC104210363, LOC104210368, LOC104210380, LOC104210384, LOC104210394, LOC104210402, LOC104210404, LOC104210406, LOC104210408, LOC104210413, LOC104210415, LOC104210417, LOC104210418, LOC104210419, LOC104210423,
LOC104210437, LOC104210440, LOC104210448, LOC104210451, LOC104210453, LOC104210455, LOC104210459, LOC104210460, LOC104210466, LOC104210470, LOC104210475, LOC104210478, LOC104210484, LOC104210490, LOC104210492, LOC104210496, LOC104210503, LOC104210518, LOC104210519, LOC104210520, LOC104210523, LOC104210525, LOC104210532, LOC104210541, LOC104210548,
LOC104210549, LOC104210551, LOC104210554, LOC104210562, LOC104210564, LOC104210565, LOC104210570, LOC104210576, LOC104210578, LOC104210587, LOC104210600, LOC104210602, LOC104210605, LOC104210613, LOC104210615, LOC104210616, LOC104210617, LOC104210619, LOC104210620, LOC104210622, LOC104210624, LOC104210625, LOC104210627, LOC104210630, LOC104210636,
LOC104210645, LOC104210647, LOC104210649, LOC104210658, LOC104210665, LOC104210676, LOC104210688, LOC104210689, LOC104210701, LOC104210703, LOC104210709, LOC104210722, LOC104210726, LOC104210730, LOC104210740, LOC104210746, LOC104210748, LOC104210754, LOC104210762, LOC104210763, LOC104210767, LOC104210783, LOC104210802, LOC104210829, LOC104210834,
LOC104210835, LOC104210836, LOC104210842, LOC104210843, LOC104210846, LOC104210850, LOC104210851, LOC104210853, LOC104210854, LOC104210865, LOC104210868, LOC104210871, LOC104210876, LOC104210879, LOC104210901, LOC104210902, LOC104210907, LOC104210917, LOC104210924, LOC104210933, LOC104210935, LOC104210941, LOC104210943, LOC104210948, LOC104210949,
LOC104210950, LOC104210959, LOC104210964, LOC104210965, LOC104210967, LOC104210974, LOC104210987, LOC104210989, LOC104210991, LOC104211005, LOC104211006, LOC104211011, LOC104211024, LOC104211027, LOC104211034, LOC104211038, LOC104211042, LOC104211044, LOC104211045, LOC104211048, LOC104211053, LOC104211058, LOC104211067, LOC104211076, LOC104211080,
LOC104211081, LOC104211083, LOC104211091, LOC104211095, LOC104211099, LOC104211105, LOC104211106, LOC104211107, LOC104211108, LOC104211114, LOC104211115, LOC104211117, LOC104211120, LOC104211123, LOC104211128, LOC104211129, LOC104211131, LOC104211133, LOC104211135, LOC104211137, LOC104211139, LOC104211151, LOC104211153, LOC104211154, LOC104211157,
LOC104211160, LOC104211162, LOC104211187, LOC104211190, LOC104211196, LOC104211200, LOC104211201, LOC104211207, LOC104211208, LOC104211210, LOC104211213, LOC104211214, LOC104211217, LOC104211221, LOC104211222, LOC104211223, LOC104211228, LOC104211232, LOC104211238, LOC104211240, LOC104211245, LOC104211249, LOC104211259, LOC104211264, LOC104211271,
LOC104211273, LOC104211274, LOC104211275, LOC104211280, LOC104211281, LOC104211284, LOC104211306, LOC104211308, LOC104211310, LOC104211312, LOC104211313, LOC104211318, LOC104211319, LOC104211321, LOC104211325, LOC104211331, LOC104211339, LOC104211340, LOC104211341, LOC104211345, LOC104211349, LOC104211357, LOC104211365, LOC104211378, LOC104211382,
LOC104211385, LOC104211386, LOC104211406, LOC104211407, LOC104211408, LOC104211415, LOC104211417, LOC104211428, LOC104211432, LOC104211435, LOC104211436, LOC104211439, LOC104211440, LOC104211441, LOC104211442, LOC104211443, LOC104211445, LOC104211446, LOC104211457, LOC104211461, LOC104211462, LOC104211466, LOC104211472, LOC104211478, LOC104211480,
LOC104211482, LOC104211483, LOC104211485, LOC104211488, LOC104211489, LOC104211498, LOC104211501, LOC104211505, LOC104211511, LOC104211515, LOC104211519, LOC104211520, LOC104211532, LOC104211533, LOC104211536, LOC104211538, LOC104211542, LOC104211548, LOC104211557, LOC104211559, LOC104211571, LOC104211572, LOC104211573, LOC104211576, LOC104211577,
LOC104211590, LOC104211593, LOC104211598, LOC104211615, LOC104211619, LOC104211631, LOC104211638, LOC104211639, LOC104211642, LOC104211647, LOC104211648, LOC104211653, LOC104211672, LOC104211675, LOC104211691, LOC104211710, LOC104211712, LOC104211716, LOC104211717, LOC104211724, LOC104211725, LOC104211733, LOC104211736, LOC104211743, LOC104211749,
LOC104211758, LOC104211760, LOC104211762, LOC104211770, LOC104211772, LOC104211775, LOC104211776, LOC104211793, LOC104211798, LOC104211809, LOC104211817, LOC104211821, LOC104211822, LOC104211825, LOC104211826, LOC104211827, LOC104211830, LOC104211842, LOC104211847, LOC104211849, LOC104211855, LOC104211859, LOC104211860, LOC104211864, LOC104211875,
LOC104211890, LOC104211894, LOC104211899, LOC104211903, LOC104211904, LOC104211910, LOC104211912, LOC104211915, LOC104211917, LOC104211919, LOC104211923, LOC104211924, LOC104211927, LOC104211937, LOC104211940, LOC104211942, LOC104211944, LOC104211951, LOC104211962, LOC104211973, LOC104211982, LOC104211985, LOC104211987, LOC104211988, LOC104211989,
LOC104211995, LOC104211997, LOC104212001, LOC104212003, LOC104212007, LOC104212010, LOC104212012, LOC104212013, LOC104212017, LOC104212018, LOC104212023, LOC104212024, LOC104212026, LOC104212027, LOC104212033, LOC104212042, LOC104212053, LOC104212054, LOC104212059, LOC104212066, LOC104212073, LOC104212077, LOC104212081, LOC104212085, LOC104212087,
LOC104212089, LOC104212091, LOC104212092, LOC104212095, LOC104212099, LOC104212104, LOC104212107, LOC104212109, LOC104212110, LOC104212111, LOC104212112, LOC104212120, LOC104212122, LOC104212123, LOC104212124, LOC104212129, LOC104212139, LOC104212151, LOC104212158, LOC104212161, LOC104212179, LOC104212182, LOC104212184, LOC104212190, LOC104212194,
LOC104212196, LOC104212198, LOC104212200, LOC104212214, LOC104212218, LOC104212222, LOC104212226, LOC104212228, LOC104212231, LOC104212236, LOC104212241, LOC104212246, LOC104212250, LOC104212251, LOC104212257, LOC104212264, LOC104212271, LOC104212273, LOC104212274, LOC104212278, LOC104212280, LOC104212284, LOC104212285, LOC104212288, LOC104212297,
LOC104212298, LOC104212300, LOC104212303, LOC104212306, LOC104212309, LOC104212325, LOC104212343, LOC104212352, LOC104212355, LOC104212359, LOC104212362, LOC104212366, LOC104212381, LOC104212383, LOC104212388, LOC104212392, LOC104212402, LOC104212413, LOC104212421, LOC104212424, LOC104212430, LOC104212447, LOC104212457, LOC104212474, LOC104212476,
LOC104212477, LOC104212487, LOC104212491, LOC104212498, LOC104212499, LOC104212503, LOC104212505, LOC104212510, LOC104212511, LOC104212512, LOC104212523, LOC104212526, LOC104212527, LOC104212528, LOC104212540, LOC104212544, LOC104212547, LOC104212549, LOC104212556, LOC104212558, LOC104212565, LOC104212566, LOC104212571, LOC104212572, LOC104212580,
LOC104212582, LOC104212585, LOC104212596, LOC104212597, LOC104212601, LOC104212604, LOC104212609, LOC104212610, LOC104212615, LOC104212619, LOC104212627, LOC104212631, LOC104212632, LOC104212635, LOC104212641, LOC104212645, LOC104212652, LOC104212654, LOC104212656, LOC104212657, LOC104212659, LOC104212662, LOC104212668, LOC104212675, LOC104212681,
LOC104212684, LOC104212693, LOC104212697, LOC104212702, LOC104212708, LOC104212721, LOC104212729, LOC104212732, LOC104212749, LOC104212755, LOC104212768, LOC104212769, LOC104212777, LOC104212781, LOC104212787, LOC104212794, LOC104212802, LOC104212807, LOC104212809, LOC104212814, LOC104212832, LOC104212844, LOC104212845, LOC104212853, LOC104212855,
LOC104212858, LOC104212870, LOC104212872, LOC104212881, LOC104212893, LOC104212900, LOC104212901, LOC104212905, LOC104212913, LOC104212919, LOC104212922, LOC104212925, LOC104212927, LOC104212935, LOC104212938, LOC104212944, LOC104212947, LOC104212971, LOC104212977, LOC104212980, LOC104212981, LOC104212983, LOC104212993, LOC104212994, LOC104212996,
LOC104213002, LOC104213009, LOC104213014, LOC104213019, LOC104213020, LOC104213024, LOC104213026, LOC104213027, LOC104213032, LOC104213040, LOC104213045, LOC104213049, LOC104213055, LOC104213058, LOC104213063, LOC104213072, LOC104213078, LOC104213079, LOC104213082, LOC104213083, LOC104213086, LOC104213088, LOC104213092, LOC104213096, LOC104213098,
LOC104213107, LOC104213114, LOC104213118, LOC104213119, LOC104213121, LOC104213123, LOC104213124, LOC104213126, LOC104213132, LOC104213133, LOC104213138, LOC104213143, LOC104213179, LOC104213182, LOC104213186, LOC104213192, LOC104213194, LOC104213195, LOC104213198, LOC104213199, LOC104213212, LOC104213230, LOC104213234, LOC104213237, LOC104213245,
LOC104213252, LOC104213254, LOC104213258, LOC104213260, LOC104213261, LOC104213266, LOC104213270, LOC104213282, LOC104213283, LOC104213285, LOC104213293, LOC104213294, LOC104213304, LOC104213308, LOC104213309, LOC104213313, LOC104213318, LOC104213329, LOC104213330, LOC104213334, LOC104213337, LOC104213341, LOC104213346, LOC104213348, LOC104213349,
LOC104213351, LOC104213354, LOC104213355, LOC104213366, LOC104213370, LOC104213381, LOC104213387, LOC104213390, LOC104213399, LOC104213400, LOC104213404, LOC104213409, LOC104213413, LOC104213427, LOC104213435, LOC104213436, LOC104213439, LOC104213440, LOC104213441, LOC104213449, LOC104213453, LOC104213454, LOC104213461, LOC104213462, LOC104213468,
LOC104213475, LOC104213476, LOC104213477, LOC104213479, LOC104213487, LOC104213490, LOC104213494, LOC104213499, LOC104213503, LOC104213504, LOC104213511, LOC104213513, LOC104213514, LOC104213523, LOC104213525, LOC104213530, LOC104213531, LOC104213537, LOC104213541, LOC104213548, LOC104213552, LOC104213553, LOC104213558, LOC104213560, LOC104213566,
LOC104213570, LOC104213574, LOC104213575, LOC104213585, LOC104213591, LOC104213592, LOC104213595, LOC104213597, LOC104213599, LOC104213612, LOC104213613, LOC104213614, LOC104213621, LOC104213622, LOC104213623, LOC104213636, LOC104213637, LOC104213638, LOC104213639, LOC104213646, LOC104213653, LOC104213659, LOC104213669, LOC104213674, LOC104213681,
LOC104213692, LOC104213696, LOC104213704, LOC104213711, LOC104213714, LOC104213715, LOC104213717, LOC104213720, LOC104213722, LOC104213724, LOC104213742, LOC104213749, LOC104213754, LOC104213757, LOC104213764, LOC104213766, LOC104213769, LOC104213770, LOC104213773, LOC104213780, LOC104213796, LOC104213814, LOC104213822, LOC104213827, LOC104213828,
LOC104213833, LOC104213835, LOC104213838, LOC104213852, LOC104213866, LOC104213867, LOC104213873, LOC104213874, LOC104213877, LOC104213886, LOC104213888, LOC104213891, LOC104213893, LOC104213894, LOC104213898, LOC104213902, LOC104213903, LOC104213906, LOC104213910, LOC104213912, LOC104213913, LOC104213918, LOC104213920, LOC104213924, LOC104213925,
LOC104213927, LOC104213929, LOC104213942, LOC104213946, LOC104213952, LOC104213953, LOC104213966, LOC104213968, LOC104213970, LOC104213972, LOC104213975, LOC104213992, LOC104213993, LOC104213994, LOC104213997, LOC104214011, LOC104214015, LOC104214023, LOC104214026, LOC104214028, LOC104214032, LOC104214033, LOC104214035, LOC104214043, LOC104214046,
LOC104214048, LOC104214051, LOC104214059, LOC104214068, LOC104214075, LOC104214080, LOC104214082, LOC104214088, LOC104214089, LOC104214090, LOC104214091, LOC104214094, LOC104214095, LOC104214109, LOC104214110, LOC104214112, LOC104214120, LOC104214122, LOC104214125, LOC104214128, LOC104214130, LOC104214133, LOC104214147, LOC104214152, LOC104214155,
LOC104214158, LOC104214162, LOC104214164, LOC104214168, LOC104214170, LOC104214178, LOC104214184, LOC104214197, LOC104214198, LOC104214199, LOC104214200, LOC104214203, LOC104214204, LOC104214208, LOC104214210, LOC104214212, LOC104214216, LOC104214217, LOC104214219, LOC104214220, LOC104214222, LOC104214225, LOC104214228, LOC104214232, LOC104214238,
LOC104214248, LOC104214249, LOC104214252, LOC104214255, LOC104214261, LOC104214265, LOC104214267, LOC104214269, LOC104214276, LOC104214289, LOC104214292, LOC104214294, LOC104214302, LOC104214304, LOC104214307, LOC104214312, LOC104214318, LOC104214327, LOC104214330, LOC104214332, LOC104214336, LOC104214337, LOC104214341, LOC104214346, LOC104214347,
LOC104214349, LOC104214350, LOC104214354, LOC104214359, LOC104214362, LOC104214363, LOC104214367, LOC104214371, LOC104214377, LOC104214391, LOC104214394, LOC104214396, LOC104214399, LOC104214400, LOC104214405, LOC104214411, LOC104214418, LOC104214420, LOC104214422, LOC104214427, LOC104214428, LOC104214438, LOC104214447, LOC104214448, LOC104214475,
LOC104214477, LOC104214478, LOC104214485, LOC104214489, LOC104214493, LOC104214496, LOC104214504, LOC104214505, LOC104214514, LOC104214517, LOC104214519, LOC104214520, LOC104214521, LOC104214524, LOC104214528, LOC104214539, LOC104214544, LOC104214546, LOC104214549, LOC104214554, LOC104214562, LOC104214566, LOC104214569, LOC104214577, LOC104214586,
LOC104214589, LOC104214590, LOC104214597, LOC104214608, LOC104214611, LOC104214614, LOC104214620, LOC104214624, LOC104214625, LOC104214629, LOC104214631, LOC104214634, LOC104214635, LOC104214658, LOC104214665, LOC104214668, LOC104214678, LOC104214679, LOC104214691, LOC104214693, LOC104214698, LOC104214699, LOC104214702, LOC104214709, LOC104214712,
LOC104214713, LOC104214720, LOC104214724, LOC104214725, LOC104214728, LOC104214729, LOC104214730, LOC104214734, LOC104214737, LOC104214738, LOC104214739, LOC104214744, LOC104214745, LOC104214749, LOC104214752, LOC104214757, LOC104214759, LOC104214767, LOC104214768, LOC104214777, LOC104214779, LOC104214788, LOC104214801, LOC104214808, LOC104214811,
LOC104214825, LOC104214829, LOC104214836, LOC104214839, LOC104214845, LOC104214850, LOC104214862, LOC104214867, LOC104214868, LOC104214871, LOC104214879, LOC104214883, LOC104214884, LOC104214886, LOC104214893, LOC104214899, LOC104214900, LOC104214905, LOC104214924, LOC104214928, LOC104214932, LOC104214936, LOC104214941, LOC104214943, LOC104214947,
LOC104214961, LOC104214971, LOC104214986, LOC104214990, LOC104214996, LOC104215002, LOC104215006, LOC104215010, LOC104215011, LOC104215015, LOC104215017, LOC104215027, LOC104215028, LOC104215029, LOC104215034, LOC104215040, LOC104215041, LOC104215042, LOC104215048, LOC104215060, LOC104215062, LOC104215067, LOC104215070, LOC104215082, LOC104215084,
LOC104215089, LOC104215096, LOC104215097, LOC104215099, LOC104215101, LOC104215107, LOC104215108, LOC104215113, LOC104215116, LOC104215118, LOC104215119, LOC104215120, LOC104215128, LOC104215132, LOC104215138, LOC104215142, LOC104215147, LOC104215148, LOC104215150, LOC104215161, LOC104215164, LOC104215171, LOC104215172, LOC104215175, LOC104215176,
LOC104215195, LOC104215199, LOC104215204, LOC104215208, LOC104215211, LOC104215216, LOC104215217, LOC104215218, LOC104215222, LOC104215223, LOC104215232, LOC104215236, LOC104215241, LOC104215250, LOC104215257, LOC104215258, LOC104215260, LOC104215272, LOC104215273, LOC104215289, LOC104215293, LOC104215295, LOC104215301, LOC104215302, LOC104215305,
LOC104215311, LOC104215312, LOC104215315, LOC104215333, LOC104215334, LOC104215335, LOC104215336, LOC104215343, LOC104215344, LOC104215347, LOC104215352, LOC104215357, LOC104215358, LOC104215363, LOC104215365, LOC104215373, LOC104215377, LOC104215382, LOC104215387, LOC104215388, LOC104215391, LOC104215395, LOC104215396, LOC104215404, LOC104215409,
LOC104215412, LOC104215413, LOC104215419, LOC104215420, LOC104215423, LOC104215439, LOC104215441, LOC104215449, LOC104215461, LOC104215465, LOC104215468, LOC104215469, LOC104215475, LOC104215482, LOC104215485, LOC104215492, LOC104215495, LOC104215501, LOC104215513, LOC104215516, LOC104215524, LOC104215529, LOC104215537, LOC104215539, LOC104215549,
LOC104215552, LOC104215555, LOC104215557, LOC104215559, LOC104215575, LOC104215578, LOC104215583, LOC104215585, LOC104215588, LOC104215596, LOC104215620, LOC104215622, LOC104215626, LOC104215628, LOC104215633, LOC104215643, LOC104215646, LOC104215648, LOC104215663, LOC104215668, LOC104215670, LOC104215685, LOC104215697, LOC104215700, LOC104215704,
LOC104215708, LOC104215713, LOC104215716, LOC104215718, LOC104215721, LOC104215723, LOC104215728, LOC104215732, LOC104215734, LOC104215749, LOC104215766, LOC104215770, LOC104215771, LOC104215776, LOC104215782, LOC104215784, LOC104215799, LOC104215800, LOC104215804, LOC104215808, LOC104215810, LOC104215811, LOC104215812, LOC104215821, LOC104215827,
LOC104215828, LOC104215831, LOC104215834, LOC104215837, LOC104215840, LOC104215841, LOC104215845, LOC104215847, LOC104215849, LOC104215850, LOC104215855, LOC104215857, LOC104215860, LOC104215861, LOC104215862, LOC104215866, LOC104215867, LOC104215870, LOC104215873, LOC104215891, LOC104215893, LOC104215896, LOC104215902, LOC104215910, LOC104215911,
LOC104215927, LOC104215931, LOC104215937, LOC104215940, LOC104215946, LOC104215953, LOC104215956, LOC104215958, LOC104215964, LOC104215971, LOC104215981, LOC104215985, LOC104215989, LOC104215993, LOC104215994, LOC104216000, LOC104216001, LOC104216019, LOC104216029, LOC104216033, LOC104216042, LOC104216052, LOC104216054, LOC104216057, LOC104216061,
LOC104216066, LOC104216079, LOC104216084, LOC104216088, LOC104216094, LOC104216096, LOC104216100, LOC104216102, LOC104216103, LOC104216105, LOC104216107, LOC104216111, LOC104216129, LOC104216130, LOC104216136, LOC104216142, LOC104216146, LOC104216147, LOC104216148, LOC104216157, LOC104216158, LOC104216161, LOC104216170, LOC104216176, LOC104216177,
LOC104216196, LOC104216203, LOC104216206, LOC104216209, LOC104216212, LOC104216222, LOC104216223, LOC104216224, LOC104216230, LOC104216231, LOC104216232, LOC104216254, LOC104216264, LOC104216266, LOC104216268, LOC104216269, LOC104216270, LOC104216279, LOC104216280, LOC104216286, LOC104216287, LOC104216289, LOC104216294, LOC104216299, LOC104216300,
LOC104216304, LOC104216317, LOC104216319, LOC104216331, LOC104216332, LOC104216335, LOC104216336, LOC104216342, LOC104216343, LOC104216346, LOC104216350, LOC104216354, LOC104216369, LOC104216371, LOC104216376, LOC104216379, LOC104216381, LOC104216389, LOC104216397, LOC104216398, LOC104216406, LOC104216410, LOC104216411, LOC104216416, LOC104216425,
LOC104216433, LOC104216441, LOC104216457, LOC104216458, LOC104216465, LOC104216471, LOC104216477, LOC104216478, LOC104216479, LOC104216484, LOC104216487, LOC104216500, LOC104216510, LOC104216521, LOC104216531, LOC104216539, LOC104216545, LOC104216547, LOC104216550, LOC104216554, LOC104216555, LOC104216563, LOC104216564, LOC104216567, LOC104216569,
LOC104216570, LOC104216573, LOC104216578, LOC104216592, LOC104216597, LOC104216601, LOC104216606, LOC104216609, LOC104216615, LOC104216617, LOC104216618, LOC104216633, LOC104216635, LOC104216639, LOC104216641, LOC104216644, LOC104216646, LOC104216650, LOC104216654, LOC104216658, LOC104216659, LOC104216660, LOC104216661, LOC104216662, LOC104216678,
LOC104216694, LOC104216695, LOC104216697, LOC104216699, LOC104216702, LOC104216709, LOC104216714, LOC104216716, LOC104216718, LOC104216719, LOC104216722, LOC104216728, LOC104216729, LOC104216732, LOC104216733, LOC104216737, LOC104216739, LOC104216741, LOC104216746, LOC104216748, LOC104216756, LOC104216758, LOC104216771, LOC104216775, LOC104216776,
LOC104216780, LOC104216786, LOC104216794, LOC104216798, LOC104216801, LOC104216807, LOC104216808, LOC104216827, LOC104216828, LOC104216829, LOC104216832, LOC104216841, LOC104216843, LOC104216846, LOC104216848, LOC104216853, LOC104216858, LOC104216859, LOC104216863, LOC104216865, LOC104216867, LOC104216868, LOC104216880, LOC104216882, LOC104216883,
LOC104216884, LOC104216890, LOC104216901, LOC104216905, LOC104216906, LOC104216907, LOC104216910, LOC104216911, LOC104216915, LOC104216919, LOC104216927, LOC104216929, LOC104216931, LOC104216950, LOC104216958, LOC104216961, LOC104216963, LOC104216964, LOC104216985, LOC104216987, LOC104216988, LOC104216990, LOC104216992, LOC104216993, LOC104216998,
LOC104216999, LOC104217002, LOC104217025, LOC104217028, LOC104217029, LOC104217035, LOC104217036, LOC104217038, LOC104217039, LOC104217042, LOC104217047, LOC104217050, LOC104217058, LOC104217061, LOC104217064, LOC104217066, LOC104217067, LOC104217068, LOC104217070, LOC104217073, LOC104217075, LOC104217077, LOC104217084, LOC104217125, LOC104217129,
LOC104217131, LOC104217136, LOC104217140, LOC104217141, LOC104217145, LOC104217146, LOC104217147, LOC104217148, LOC104217157, LOC104217160, LOC104217166, LOC104217172, LOC104217177, LOC104217179, LOC104217180, LOC104217186, LOC104217187, LOC104217189, LOC104217195, LOC104217200, LOC104217201, LOC104217212, LOC104217213, LOC104217214, LOC104217221,
LOC104217222, LOC104217224, LOC104217226, LOC104217231, LOC104217236, LOC104217243, LOC104217256, LOC104217258, LOC104217265, LOC104217271, LOC104217275, LOC104217281, LOC104217282, LOC104217296, LOC104217301, LOC104217328, LOC104217332, LOC104217333, LOC104217340, LOC104217342, LOC104217344, LOC104217345, LOC104217351, LOC104217363, LOC104217371,
LOC104217373, LOC104217395, LOC104217399, LOC104217401, LOC104217404, LOC104217405, LOC104217408, LOC104217409, LOC104217415, LOC104217416, LOC104217419, LOC104217443, LOC104217452, LOC104217454, LOC104217455, LOC104217457, LOC104217461, LOC104217470, LOC104217475, LOC104217477, LOC104217478, LOC104217483, LOC104217485, LOC104217490, LOC104217492,
LOC104217494, LOC104217495, LOC104217497, LOC104217498, LOC104217501, LOC104217502, LOC104217519, LOC104217521, LOC104217522, LOC104217544, LOC104217547, LOC104217548, LOC104217552, LOC104217565, LOC104217569, LOC104217578, LOC104217582, LOC104217583, LOC104217585, LOC104217587, LOC104217589, LOC104217592, LOC104217599, LOC104217607, LOC104217609,
LOC104217616, LOC104217619, LOC104217621, LOC104217627, LOC104217631, LOC104217633, LOC104217634, LOC104217635, LOC104217649, LOC104217658, LOC104217659, LOC104217661, LOC104217662, LOC104217668, LOC104217670, LOC104217688, LOC104217697, LOC104217701, LOC104217706, LOC104217723, LOC104217724, LOC104217740, LOC104217742, LOC104217743, LOC104217747,
LOC104217748, LOC104217750, LOC104217758, LOC104217764, LOC104217775, LOC104217778, LOC104217781, LOC104217785, LOC104217787, LOC104217795, LOC104217798, LOC104217805, LOC104217808, LOC104217809, LOC104217813, LOC104217824, LOC104217826, LOC104217828, LOC104217829, LOC104217830, LOC104217831, LOC104217836, LOC104217837, LOC104217839, LOC104217841,
LOC104217843, LOC104217849, LOC104217852, LOC104217853, LOC104217862, LOC104217863, LOC104217864, LOC104217867, LOC104217868, LOC104217869, LOC104217870, LOC104217885, LOC104217891, LOC104217894, LOC104217895, LOC104217896, LOC104217898, LOC104217905, LOC104217906, LOC104217908, LOC104217911, LOC104217921, LOC104217924, LOC104217931, LOC104217933,
LOC104217934, LOC104217936, LOC104217940, LOC104217943, LOC104217946, LOC104217949, LOC104217952, LOC104217955, LOC104217956, LOC104217961, LOC104217971, LOC104217976, LOC104217988, LOC104217992, LOC104217993, LOC104217996, LOC104218000, LOC104218008, LOC104218009, LOC104218019, LOC104218021, LOC104218031, LOC104218051, LOC104218066, LOC104218067

Regulon: LOC104224285 targets
